A KEGG organism pathway
Organism: Candidatus Nitrosacidococcus tergens (Prokaryotes > Bacteria > other Gammaproteobacteria > Nitrosacidococcus)
Projected from a reference pathway through KEGG orthologs, so not all of it need apply to this organism.
Only part of this genome's gene assignments is listed here.

Reactions:
  Palmitoyl-CoA => Hexadecanoic acid. Palmitoyl-CoA + H2O <=> CoA + Hexadecanoic acid (R01274, EC 3.1.2.2, 3.1.2.-). Catalysed by acyl-CoA thioesterase I: tesA (NSCAC_0490); acyl-CoA thioesterase: yciA (NSCAC_1758).

This pathway is Biosynthesis of unsaturated fatty acids - Candidatus Nitrosacidococcus tergens.
KEGG pathway ntg01040
Class: Metabolism > Lipid metabolism
